Glycine biosynthesis in Brachybacterium faecium DSM 4810

Class: Amino-acid biosynthesis. Proteins placed by automatic annotation (unreviewed entries).

Sub-pathway: glycine from L-serine
Step 1 of 1: glycine hydroxymethyltransferase (EC 2.1.2.1). Genes: glyA (Bfae_21370, C7MED7)
  (6R)-5,10-methylene-5,6,7,8-tetrahydrofolate + glycine + H2O = (6S)-5,6,7,8-tetrahydrofolate + L-serine [RHEA:15481]
